Organism: Cynoglossus semilaevis. Proteins placed by automatic annotation (unreviewed entries).

Member: deoxyhypusine monooxygenase (EC 1.14.99.29). Genes: DOHH (A0A3P8WVC8)
  [eIF5A protein]-deoxyhypusine + AH2 + O2 = [eIF5A protein]-hypusine + A + H2O [RHEA:14101]

Pathway: eIF5A hypusination (protein modification) in Cynoglossus semilaevis.
